Glutathione biosynthesis in Synchytrium microbalum

Class: Sulfur metabolism. Proteins placed by automatic annotation (unreviewed entries).

Sub-pathway: glutathione from L-cysteine and L-glutamate
Step 1 of 2: glutamate--cysteine ligase (EC 6.3.2.2). Genes: GSH1 (SmJEL517_g04682, A0A507BZ21)
  L-cysteine + L-glutamate + ATP = gamma-L-glutamyl-L-cysteine + ADP + phosphate + H(+) [RHEA:13285]
Step 2 of 2: glutathione synthase (EC 6.3.2.3). Genes: GSH2 (SmJEL517_g05048, A0A507BNM3)
  gamma-L-glutamyl-L-cysteine + glycine + ATP = glutathione + ADP + phosphate + H(+) [RHEA:13557]

Not placed at a step:
Other members. Genes: GSH2 (SmJEL517_g02599, A0A507C1D7)
